Organism: Brassica napus
Source: PlantRegMap
Method: promoter motif matches that lie in conserved elements or pass the FunTFBS conservation filter

Targets with a functional binding site (FunTFBS) (28):
BnaC06g00050D, BnaC09g54660D, BnaA10g00460D, BnaC09g01930D, BnaA02g10460D, BnaA09g02410D, BnaA08g14920D, BnaC05g00520D, BnaAnng14280D, BNAC06G00080D, BnaA01g17200D, BnaA05g22320D, BnaC08g49880D, BnaA01g03840D, BnaA03g02100D, BnaC03g62410D, BnaA10g05120D, BnaA02g09780D, BnaA07g17030D, BnaA03g15180D, BnaC09g23050D, BnaCnng20400D, BnaA03g29160D, BnaA02g29520D, BnaA02g09790D,
BnaA08g22630D, BnaA01g03850D, BnaA04g09190D

Regulon: BnaA03g37510D targets
